Glycerol metabolism including linked IMDs
Mus musculus pathway, WikiPathways WP5570
This pathway was inferred from Homo sapiens pathway WP5570.gpml (WP5570_r142325) with a 96.0% conversion rate.
Classified as: glycerol kinase deficiency; D-glyceric aciduria; glycerol kinase deficiency pathway; classic metabolic pathway; disease pathway

This Pathway is a schematic representation of Glycerol metabolism, which is an important intermediate metabolite, acting as a bridge between carbohydrate and lipid metabolism. This pathway also depicts inherited metabolic diseases that disrupt glycerol metabolism including: Glycerol kinase deficiency, Glycerate kinase deficiency, Aquaporin 7 deficiency and Cytosolic glycerol-3-phosphate dehydrogenase deficiency. This pathway was inspired by chapter 49 (Disorders of Glycerol Metabolism) of the book of Blau (ISBN 978-3-030-67726-8).

Steps of the pathway (the order is not curated; it follows the arrows of the diagram):
1. Triacylglycerol => Diacylglycerol + FFAs (catalysed by Lipe, Pnpla2; Rhea 12045; PMID 15550674)
2. Diacylglycerol => Monoacylglycerol + FFAs (catalysed by Lipe; Rhea 32732; PMID 36530555)
3. Monoacylglycerol => Glycerol + FFAs (catalysed by Mgll, Lipe; Rhea 15246; PMID 3955067)
4. Glycerol is linked to Glycerol [blood] (promoted by Aqp7; linked disease: Aquaporin 7 deficiency; Rhea 29678; PMID 24463099)
5. Glycerol [blood] is linked to Glycerol (promoted by Aqp7; linked disease: Aquaporin 7 deficiency; Rhea 29678; PMID 36654284, 16860289)
6. Glycerol [blood] is linked to Glycerol (promoted by Aqp9; Rhea 29678; PMID 24463099)
7. Glycerol => Glycerol-3-P (catalysed by Gk; linked disease: Glycerol kinase deficiency; Rhea 21645; PMID 37021775)
8. Glycerol-3-P => DHAP (catalysed by Gpd2; Rhea 18978; PMID 38689091)
9. DHAP <=> fructose 1-phosphate (catalysed by Aldob; Rhea 30854; PMID 12205126)
10. DHAP => Glycerol-3-P (catalysed by Gpd1; linked disease: Cytosolic glycerol-3- phosphate dehydrogenase deficiency; Rhea 11094; PMID 7772607)
11. fructose 1-phosphate <=> D-glyceraldehyde (catalysed by Aldob; Rhea 30854; PMID 12205126)
12. D-glyceraldehyde => (R)-glycerate (catalysed by Unclear which enzyme catalyzes this reaction in Homo sapiens; Rhea 40166)
13. D-glyceraldehyde <=> Glycerol (catalysed by Akr1a1; Rhea 23595; PMID 10510318)
14. (R)-glycerate => (2R)-3-phosphoglycerate (catalysed by Glyctk; linked disease: Glycerate kinase deficiency; Rhea 23517; PMID 20949620)
15. (2R)-3-phosphoglycerate <=> (2R)-2-phosphoglycerate (catalysed by Pgam1; Rhea 15903; PMID 23653202)
16. fructose => fructose 1-phosphate (catalysed by Khk; Rhea 18146; PMID 12941785)
17. L-serine => 3-hydroxypyruvate (catalysed by Agxt; Rhea 22853; PMID 10347152)
18. L-serine => pyruvate (catalysed by Sds; Rhea 19170; PMID 15618015)
19. 3-hydroxypyruvate => (R)-glycerate (catalysed by Grhpr; Rhea 17907; PMID 10484776)
20. pyruvate => oxaloacetate (catalysed by Pcx; Rhea 20845; PMID 9585002)
21. oxaloacetate => phosphoenolpyruvate (catalysed by Pck1; Rhea 10389; PMID 30193097)
22. phosphoenolpyruvate => pyruvate (catalysed by Pklr; Rhea 18159; PMID 11960989)
23. phosphoenolpyruvate <=> (2R)-2-phosphoglycerate (catalysed by Eno1; Rhea 10167; PMID 29775581)
24. (2R)-2-phosphoglycerate <=> (2R)-3-phosphoglycerate (catalysed by Pgam1; Rhea 15904; PMID 23653202)
25. (2R)-3-phosphoglycerate => (2R)-3-phospho-glyceroyl phosphate (catalysed by Pgk1; Rhea 14802; PMID 30323285)
26. Glucose => α-D-glucose 6-phosphate (catalysed by Hk1; Rhea 36496; PMID 25316723)
27. α-D-glucose 6-phosphate => Glucose (catalysed by G6pc (G6pc1); Rhea 44905; PMID 9497333)
28. α-D-glucose 6-phosphate <=> β-D-fructose 6-phosphate (catalysed by Gpi1; Rhea 11819; PMID 13538944)
29. β-D-fructose 6-phosphate => β-D-fructose 1,6-bisphosphate (catalysed by Pfkl; Rhea 16110; PMID 19218242)
30. β-D-fructose 1,6-bisphosphate => β-D-fructose 6-phosphate (catalysed by Fbp1; Rhea 11065; PMID 30804231)
31. β-D-fructose 1,6-bisphosphate => Glyceraldehyde-3-P + DHAP (catalysed by Aldoart2; Rhea 14732; PMID 28579513)
32. Glyceraldehyde-3-P + DHAP => β-D-fructose 1,6-bisphosphate (catalysed by Aldoart2; Rhea 14732; PMID 28579513)
33. Glyceraldehyde-3-P <=> DHAP (catalysed by Tpi1; Rhea 18588; PMID 24318986)
34. Glyceraldehyde-3-P => (2R)-3-phospho-glyceroyl phosphate (catalysed by Gapdh; Rhea 10301; PMID 3170585)

Gene products (29): Gk, Aqp9, Aqp7, Gpd1, Pnpla2, Mgll, Lipe, Glyctk, Gpd2, Gapdh, Pgam1, Pgk1, Eno1, Pklr, Pcx, Pck1, Pfkl, Fbp1, Gpi1, Hk1, G6pc1, Tpi1, Aldoart2, Akr1a1, Khk, Aldob, Sds, Agxt, Grhpr

Small molecules: D-glyceraldehyde, L-serine, DHAP, (R)-glycerate, Triacylglycerol, (2R)-3-phosphoglycerate, Diacylglycerol, Glycerol, Glucose, Monoacylglycerol, fructose 1-phosphate, Glycerol-3-P, (2R)-3-phospho-glyceroyl phosphate, (2R)-2-phosphoglycerate, phosphoenolpyruvate, pyruvate, oxaloacetate, α-D-glucose 6-phosphate, β-D-fructose 6-phosphate, β-D-fructose 1,6-bisphosphate, Glyceraldehyde-3-P, FFAs, fructose, 3-hydroxypyruvate

Diagram labels: Disease; Metabolite; Protein; Legend; Conversion; Catalysis; Adipocytes; Blood; Kidney; Liver
Notes on components:
- Unclear which enzyme catalyzes this reaction in Homo sapiens: unable to identify the corresponding enzyme to the Rhea reaction. Did find kinetic data for this reaction on Sabio-RK for Homo Sapiens but not sure whether it is accurate. (UniProt: P05091 and PMID 170276)
- Glycerol-3-P: Is sn-glycerol 3-phosphate
- Glyceraldehyde-3-P: Is D-glyceraldehyde 3-phosphate
References:
- Oh S et al. (2024) Glycerol 3-phosphate dehydrogenases (1 and 2) in cancer and other diseases. Exp Mol Med. PMID 38689091
- Huang H et al. (2018) p300-Mediated Lysine 2-Hydroxyisobutyrylation Regulates Glycolysis. Mol Cell. PMID 29775581
- Ferreras C et al. (2009) Subunit interactions and composition of the fructose 6-phosphate catalytic site and the fructose 2,6-bisphosphate allosteric site of mammalian phosphofructokinase. J Biol Chem. PMID 19218242
- Xue HH et al. (1999) Flux of the L-serine metabolism in rabbit, human, and dog livers. Substantial contributions of both mitochondrial and peroxisomal serine:pyruvate/alanine:glyoxylate aminotransferase. J Biol Chem. PMID 10347152
- Latorre-Muro P et al. (2018) Dynamic Acetylation of Phosphoenolpyruvate Carboxykinase Toggles Enzyme Activity between Gluconeogenic and Anaplerotic Reactions. Mol Cell. PMID 30193097
- Althaher AR (2022) An Overview of Hormone-Sensitive Lipase (HSL). ScientificWorldJournal. PMID 36530555
- Asipu A et al. (2003) Properties of normal and mutant recombinant human ketohexokinases and implications for the pathogenesis of essential fructosuria. Diabetes. PMID 12941785
- Wexler ID et al. (1998) Molecular characterization of pyruvate carboxylase deficiency in two consanguineous families. Pediatr Res. PMID 9585002
- Cramer SD et al. (1999) The gene encoding hydroxypyruvate reductase (GRHPR) is mutated in patients with primary hyperoxaluria type II. Hum Mol Genet. PMID 10484776
- Zimmermann R et al. (2004) Fat mobilization in adipose tissue is promoted by adipose triglyceride lipase. Science. PMID 15550674
- Pan CJ et al. (1998) Transmembrane topology of glucose-6-phosphatase. J Biol Chem. PMID 9497333
- Timson DJ (2019) Fructose 1,6-bisphosphatase: getting the message across. Biosci Rep. PMID 30804231
- Bollong MJ et al. (2018) A metabolite-derived protein modification integrates glycolysis with KEAP1-NRF2 signalling. Nature. PMID 30323285
- Zhang L et al. (2021) The structural basis for glycerol permeation by human AQP7. Sci Bull (Beijing). PMID 36654284
- Lamiquiz-Moneo I et al. (2020) Glycerol kinase deficiency in adults: Description of 4 novel cases, systematic review and development of a clinical diagnostic score. Atherosclerosis. PMID 33212314
- Kashii T et al. (2005) Some biochemical and histochemical properties of human liver serine dehydratase. Int J Biochem Cell Biol. PMID 15618015
- Lebeck J (2014) Metabolic impact of the glycerol channels AQP7 and AQP9 in adipose tissue and liver. J Mol Endocrinol. PMID 24463099
- Rani RM et al. (2023) Expression and characterisation of human glycerol kinase: the role of solubilising agents and molecular chaperones. Biosci Rep. PMID 37021775
- Sass JO et al. (2010) D-glyceric aciduria is caused by genetic deficiency of D-glycerate kinase (GLYCTK). Hum Mutat. PMID 20949620
- O'connor T et al. (1999) Major differences exist in the function and tissue-specific expression of human aflatoxin B1 aldehyde reductase and the principal human aldo-keto reductase AKR1 family members. Biochem J. PMID 10510318
- Sass JO et al. (2020) d-Glycerate kinase deficiency in a neuropediatric patient. Brain Dev. PMID 31837836
- Fredrikson G et al. (1986) Hormone-sensitive lipase and monoacylglycerol lipase are both required for complete degradation of adipocyte triacylglycerol. Biochim Biophys Acta. PMID 3955067
- TSUBOI KK et al. (1958) Enzymes of the human erythrocyte. IV. Phosphoglucose isomerase, purification and properties. J Biol Chem. PMID 13538944
- Morais M et al. (2017) MicroRNAs and altered metabolism of clear cell renal cell carcinoma: Potential role as aerobic glycolysis biomarkers. Biochim Biophys Acta Gen Subj. PMID 28579513
- Ercolani L et al. (1988) Isolation and complete sequence of a functional human glyceraldehyde-3-phosphate dehydrogenase gene. J Biol Chem. PMID 3170585
- Hibuse T et al. (2005) Aquaporin 7 deficiency is associated with development of obesity through activation of adipose glycerol kinase. Proc Natl Acad Sci U S A. PMID 16009937
- Hitosugi T et al. (2013) Tyr26 phosphorylation of PGAM1 provides a metabolic advantage to tumours by stabilizing the active conformation. Nat Commun. PMID 23653202
- Menaya J et al. (1995) Molecular cloning, sequencing and expression of a cDNA encoding a human liver NAD-dependent alpha-glycerol-3-phosphate dehydrogenase. Biochim Biophys Acta. PMID 7772607
- Sohara E et al. (2006) Physiological roles of AQP7 in the kidney: Lessons from AQP7 knockout mice. Biochim Biophys Acta. PMID 16860289
- Sánchez-Gutiérrez JC et al. (2002) Molecular analysis of the aldolase B gene in patients with hereditary fructose intolerance from Spain. J Med Genet. PMID 12205126
- Katebi AR et al. (2014) The critical role of the loops of triosephosphate isomerase for its oligomerization, dynamics, and functionality. Protein Sci. PMID 24318986
- Wang F et al. (2014) A missense mutation in HK1 leads to autosomal dominant retinitis pigmentosa. Invest Ophthalmol Vis Sci. PMID 25316723
- Dionisi-Vici C et al. (2016) Expanding the molecular diversity and phenotypic spectrum of glycerol 3-phosphate dehydrogenase 1 deficiency. J Inherit Metab Dis. PMID 27368975
- Valentini G et al. (2002) Structure and function of human erythrocyte pyruvate kinase. Molecular basis of nonspherocytic hemolytic anemia. J Biol Chem. PMID 11960989